beta-Lactam resistance - Levilactobacillus brevis ATCC 367
KEGG pathway lbr01501
Organism: Levilactobacillus brevis ATCC 367 (Prokaryotes > Bacteria > Bacilli > Levilactobacillus)
Projected from a reference pathway through KEGG orthologs, so not all of it need apply to this organism.
Class: Human Diseases > Drug resistance: antimicrobial

Interactions and regulation (reference wiring, genes placed by orthology):
  LVIS_2002 [penP] inhibits beta-Lactam antibiotics.
  beta-Lactam antibiotics inhibits LVIS_0851 [mrcA], LVIS_1489 [pbp2A] and LVIS_1995 [abcA].
  beta-Lactam antibiotics indirectly activates LVIS_0011 [oppA] group (LVIS_0011 [oppA], LVIS_0014 [oppA], LVIS_0024 [oppA], LVIS_0057 [oppA], LVIS_1425 [oppA], LVIS_1769 [oppA], LVIS_1770 [oppA], LVIS_1946 [oppA], LVIS_1959 [oppA], LVIS_2175 [oppA], LVIS_1768 [oppB], LVIS_1767 [oppC], LVIS_1766 [oppD], LVIS_1765 [oppF]).

Genes:
  LVIS_0011: ABC-type oligopeptide transport system, periplasmic component [K15580]
  LVIS_0014: ABC-type oligopeptide transport system, periplasmic component [K15580]
  LVIS_0024: ABC-type oligopeptide transport system, periplasmic component [K15580]
  LVIS_0057: ABC-type oligopeptide transport system, periplasmic component [K15580]
  LVIS_1425: ABC-type oligopeptide transport system, periplasmic component [K15580]
  LVIS_1769: ABC-type oligopeptide transport system, periplasmic component [K15580]
  LVIS_1770: ABC-type oligopeptide transport system, periplasmic component [K15580]
  LVIS_1946: ABC-type oligopeptide transport system, periplasmic component [K15580]
  LVIS_1959: ABC-type oligopeptide transport system, periplasmic component [K15580]
  LVIS_2175: ABC-type oligopeptide transport system, periplasmic component [K15580]
  LVIS_1768: ABC-type dipeptide/oligopeptide/nickel transport system, permease component [K15581]
  LVIS_1767: ABC-type dipeptide/oligopeptide/nickel transport system, permease component [K15582]
  LVIS_1766: ABC-type dipeptide/oligopeptide/nickel transport system, ATPase component [K15583]
  LVIS_1765: ABC-type oligopeptide transport system, ATPase component [K10823]
  LVIS_2002: Beta-lactamase class A [K17836; EC 3.5.2.6]
  LVIS_1699: Transcriptional regulator [K18135]
  LVIS_1995: ABC-type multidrug transport system, ATPase and permease component [K18104; EC 7.6.2.2]
  LVIS_0851: Membrane carboxypeptidase (penicillin-binding protein) [K05366; EC 2.4.99.28, 3.4.16.4]
  LVIS_1489: Membrane carboxypeptidase (penicillin-binding protein) [K12555; EC 2.4.99.28, 3.4.16.4]
